# Cysteine and methionine metabolism - Glutamicibacter halophytocola
KEGG pathway gar00270
Organism: Glutamicibacter halophytocola (Prokaryotes > Bacteria > Actinomycetota > Glutamicibacter)
Derived from the reference map by orthology, which does not show that the pathway is active here.
Class: Metabolism > Amino acid metabolism

## Cysteine biosynthesis, serine => cysteine (module M00021, complete in this genome)
1) L-Serine <=> O-Acetyl-L-serine. L-Serine + Acetyl-CoA <=> O-Acetyl-L-serine + CoA (R00586, EC 2.3.1.30). Catalysed by serine O-acetyltransferase: AOZ07_08080.
2) O-Acetyl-L-serine + Hydrogen sulfide => L-Cysteine. O-Acetyl-L-serine + Hydrogen sulfide <=> L-Cysteine + Acetate (R00897, EC 2.5.1.47). Catalysed by cysteine synthase: AOZ07_08085.

## Methionine biosynthesis, aspartate => homoserine => methionine (module M00017, partly present)
1) L-Aspartate => 4-Phospho-L-aspartate. ATP + L-Aspartate <=> ADP + 4-Phospho-L-aspartate (R00480, EC 2.7.2.4). Catalysed by aspartate kinase: AOZ07_01955.
2) 4-Phospho-L-aspartate => L-Aspartate 4-semialdehyde. L-Aspartate 4-semialdehyde + Orthophosphate + NADP+ <=> 4-Phospho-L-aspartate + NADPH + H+ (R02291, EC 1.2.1.11). Catalysed by aspartate-semialdehyde dehydrogenase: AOZ07_12290.
3) L-Aspartate 4-semialdehyde <=> L-Homoserine. L-Homoserine + NAD+ <=> L-Aspartate 4-semialdehyde + NADH + H+ (R01773, EC 1.1.1.3). Catalysed by homoserine dehydrogenase: AOZ07_06560. Alternatively: L-Homoserine + NADP+ <=> L-Aspartate 4-semialdehyde + NADPH + H+ (R01775, EC 1.1.1.3). Catalysed by homoserine dehydrogenase: AOZ07_06560.
4) L-Homoserine <=> O-Succinyl-L-homoserine. Succinyl-CoA + L-Homoserine <=> CoA + O-Succinyl-L-homoserine (R01777, EC 2.3.1.46). Catalysed by homoserine O-acetyltransferase/O-succinyltransferase: AOZ07_04895.
5) O-Succinyl-L-homoserine => L-Cystathionine. O-Succinyl-L-homoserine + L-Cysteine <=> L-Cystathionine + Succinate (R03260, EC 2.5.1.48). Catalysed by cystathionine gamma-synthase: AOZ07_02710, AOZ07_03875, AOZ07_12390.
6) From the product of step 3: L-Homoserine => O-Phospho-L-homoserine. ATP + L-Homoserine <=> ADP + O-Phospho-L-homoserine (R01771, EC 2.7.1.39). Catalysed by homoserine kinase: AOZ07_06570.
7) O-Phospho-L-homoserine => L-Cystathionine. Reaction R13363. No gene is listed for this step.
8) L-Cystathionine => L-Homocysteine. Reaction R01286. No gene is listed for this step.
9) L-Homocysteine => L-Methionine. 5-Methyltetrahydropteroyltri-L-glutamate + L-Homocysteine <=> Tetrahydropteroyltri-L-glutamate + L-Methionine (R04405, EC 2.1.1.14). Catalysed by 5-methyltetrahydropteroyltriglutamate--homocysteine methyltransferase: AOZ07_03855.

## Cysteine biosynthesis, methionine => cysteine (module M00609, partly present)
1) L-Methionine => S-Adenosyl-L-methionine. Orthophosphate + Diphosphate + S-Adenosyl-L-methionine <=> ATP + L-Methionine + H2O (R00177, EC 2.5.1.6). Catalysed by S-adenosylmethionine synthetase: AOZ07_08770.
2) S-Adenosyl-L-methionine => S-Adenosyl-L-homocysteine. Reaction R10404. No gene is listed for this step.
3) S-Adenosyl-L-homocysteine => S-Ribosyl-L-homocysteine. S-Adenosyl-L-homocysteine + H2O <=> S-Ribosyl-L-homocysteine + Adenine (R00194, EC 3.2.2.9). Catalysed by adenosylhomocysteine nucleosidase: AOZ07_05595.
4) S-Ribosyl-L-homocysteine => L-Homocysteine. S-Ribosyl-L-homocysteine <=> (S)-4,5-Dihydroxypentane-2,3-dione + L-Homocysteine (R01291, EC 4.4.1.21). Catalysed by S-ribosylhomocysteine lyase: AOZ07_05600.
5) L-Homocysteine => L-Cystathionine. Reaction R10305. No gene is listed for this step.
6) L-Cystathionine <=> L-Cysteine. Reaction R01001. No gene is listed for this step.

## Further reactions
5'-Methylthioadenosine => 5-Methylthio-D-ribose. 5'-Methylthioadenosine + H2O <=> Adenine + 5-Methylthio-D-ribose (R01401, EC 3.2.2.9). Catalysed by adenosylhomocysteine nucleosidase: AOZ07_05595.
5'-Methylthioadenosine => S-Methyl-5-thio-D-ribose 1-phosphate. 5'-Methylthioadenosine + Orthophosphate <=> Adenine + S-Methyl-5-thio-D-ribose 1-phosphate (R01402, EC 2.4.2.28). Catalysed by purine-nucleoside/S-methyl-5'-thioadenosine phosphorylase / adenosine deaminase: AOZ07_10635.
L-Serine + L-Homocysteine => L-Cystathionine. L-Serine + L-Homocysteine <=> L-Cystathionine + H2O (R01290, EC 4.2.1.22). Catalysed by cystathionine beta-synthase: AOZ07_12395.
Methanethiol => L-Methionine. O-Acetyl-L-homoserine + Methanethiol <=> L-Methionine + Acetate (R00651, EC 2.5.1.49). Catalysed by O-acetylhomoserine (thiol)-lyase: AOZ07_01645, AOZ07_03870, AOZ07_04890.
L-Homocysteine => L-Methionine. S-Methyl-L-methionine + L-Homocysteine <=> 2 L-Methionine (R11063, EC 2.1.1.10). Catalysed by homocysteine S-methyltransferase: AOZ07_14995.
L-Homoserine => O-Acetyl-L-homoserine. Acetyl-CoA + L-Homoserine <=> CoA + O-Acetyl-L-homoserine (R01776, EC 2.3.1.31). Catalysed by homoserine O-acetyltransferase/O-succinyltransferase: AOZ07_04895.
O-Acetyl-L-homoserine => L-Homocysteine. O-Acetyl-L-homoserine + Hydrogen sulfide <=> L-Homocysteine + Acetate (R01287, EC 2.5.1.49). Catalysed by O-acetylhomoserine (thiol)-lyase: AOZ07_01645, AOZ07_03870, AOZ07_04890.
O-Acetyl-L-homoserine => L-Homocysteine. O-Acetyl-L-homoserine + Thiosulfate + Thioredoxin + H+ <=> L-Homocysteine + Sulfite + Thioredoxin disulfide + Acetate (R02026). Catalysed by cystathionine gamma-synthase: AOZ07_02710, AOZ07_03875, AOZ07_12390; O-acetylhomoserine (thiol)-lyase: AOZ07_01645, AOZ07_03870, AOZ07_04890.
O-Acetyl-L-homoserine => L-Cystathionine. O-Acetyl-L-homoserine + L-Cysteine <=> L-Cystathionine + Acetate (R03217, EC 2.5.1.48). Catalysed by cystathionine gamma-synthase: AOZ07_02710, AOZ07_03875, AOZ07_12390.
O-Succinyl-L-homoserine => 2-Oxobutanoate. O-Succinyl-L-homoserine + H2O <=> 2-Oxobutanoate + Succinate + Ammonia (R00999, EC 2.5.1.48). Catalysed by cystathionine gamma-synthase: AOZ07_02710, AOZ07_03875, AOZ07_12390.
2-Oxobutanoate <=> (S)-2-Aminobutanoate. (S)-2-Aminobutanoate + 2-Oxoglutarate <=> 2-Oxobutanoate + L-Glutamate (R10991, EC 2.6.1.42). Catalysed by branched-chain amino acid aminotransferase: AOZ07_07390.
O-Succinyl-L-homoserine => L-Homocysteine. O-Succinyl-L-homoserine + Hydrogen sulfide <=> L-Homocysteine + Succinate (R01288, EC 2.5.1.48). Catalysed by cystathionine gamma-synthase: AOZ07_02710, AOZ07_03875, AOZ07_12390.
L-Cysteine <=> Pyruvate. L-Cysteine + H2O <=> Hydrogen sulfide + Pyruvate + Ammonia (R00782, EC 4.4.1.28). Catalysed by L-cysteine desulfidase: AOZ07_09245.
3-Sulfino-L-alanine => 3-Sulfinylpyruvate. 3-Sulfino-L-alanine + 2-Oxoglutarate <=> 3-Sulfinylpyruvate + L-Glutamate (R02619, EC 2.6.1.1). Catalysed by aspartate aminotransferase: AOZ07_12200.
Mercaptopyruvate => Pyruvate. Mercaptopyruvate + Thioredoxin <=> Hydrogen sulfide + Pyruvate + Thioredoxin disulfide (R03105, EC 2.8.1.2). Catalysed by thiosulfate/3-mercaptopyruvate sulfurtransferase: AOZ07_06500, AOZ07_07610, AOZ07_10260.
L-Cysteine <=> Mercaptopyruvate. L-Cysteine + 2-Oxoglutarate <=> Mercaptopyruvate + Glutamate (R00896, EC 2.6.1.1). Catalysed by aspartate aminotransferase: AOZ07_12200.
L-Cysteate <=> 3-Sulfopyruvate. L-Cysteate + 2-Oxoglutarate <=> 3-Sulfopyruvate + L-Glutamate (R02433, EC 2.6.1.1). Catalysed by aspartate aminotransferase: AOZ07_12200.
L-Serine => Dehydroalanine. L-Serine <=> Dehydroalanine + H2O (R00590, EC 4.3.1.17). Catalysed by L-serine dehydratase: AOZ07_13500.
O-Phospho-L-serine <=> 3-Phosphonooxypyruvate. O-Phospho-L-serine + 2-Oxoglutarate <=> 3-Phosphonooxypyruvate + L-Glutamate (R04173, EC 2.6.1.52). Catalysed by phosphoserine aminotransferase: AOZ07_03320.
3-Phosphonooxypyruvate <=> 3-Phospho-D-glycerate. 3-Phospho-D-glycerate + NAD+ <=> 3-Phosphonooxypyruvate + NADH + H+ (R01513, EC 1.1.1.95). Catalysed by D-3-phosphoglycerate dehydrogenase / 2-oxoglutarate reductase: AOZ07_07305.
O-Phospho-L-serine => L-Cysteine. O-Phospho-L-serine + Hydrogen sulfide <=> L-Cysteine + Orthophosphate (R07274, EC 2.5.1.47). Catalysed by cysteine synthase: AOZ07_08085.

## Modules complete in this genome
Cysteine biosynthesis, serine => cysteine (M00021)
